Pathway: Valine, leucine and isoleucine biosynthesis - Panthera pardus (leopard)
KEGG pathway ppad00290
Organism: Panthera pardus (leopard) (Eukaryotes > Animals > Mammals > Carnivora)
Genes are placed on KEGG's reference pathway by orthology. The organism may not use every step.
Class: Metabolism > Amino acid metabolism

Reactions
* 3-Methyl-2-oxobutanoic acid => L-Valine. L-Valine + 2-Oxoglutarate <=> 3-Methyl-2-oxobutanoic acid + L-Glutamate (R01214, EC 2.6.1.42). Catalysed by branched-chain amino acid aminotransferase: BCAT1 (109268740), 109252873, 109252874, BCAT2 (109253105).
* (S)-3-Methyl-2-oxopentanoic acid => L-Isoleucine. L-Isoleucine + 2-Oxoglutarate <=> (S)-3-Methyl-2-oxopentanoic acid + L-Glutamate (R02199, EC 2.6.1.42). Catalysed by branched-chain amino acid aminotransferase: BCAT1, 109252873, 109252874, BCAT2.
* L-Threonine => 2-Oxobutanoate. L-Threonine <=> 2-Oxobutanoate + Ammonia (R00996, EC 4.3.1.19). Catalysed by L-serine/L-threonine ammonia-lyase: SDSL (109277612), SDS (109277614).
* L-Leucine <=> 4-Methyl-2-oxopentanoate. L-Leucine + 2-Oxoglutarate <=> 4-Methyl-2-oxopentanoate + L-Glutamate (R01090, EC 2.6.1.42). Catalysed by branched-chain amino acid aminotransferase: BCAT1, 109252873, 109252874, BCAT2.

Compounds on the reference map, across all species
Pyruvate; Acetyl-CoA; 2-Oxobutanoate; L-Leucine; 3-Methyl-2-oxobutanoic acid; L-Valine; L-Threonine; 4-Methyl-2-oxopentanoate; L-Isoleucine; (S)-3-Methyl-2-oxopentanoic acid; 2-Methylmaleate; alpha-Isopropylmalate; (R)-2-Methylmalate; 2-Isopropylmaleate; 3-Hydroxy-3-methyl-2-oxobutanoic acid; (2S)-2-Isopropyl-3-oxosuccinate; (R)-2,3-Dihydroxy-3-methylbutanoate; (2R,3S)-3-Isopropylmalate; (S)-2-Aceto-2-hydroxybutanoate; (R)-2,3-Dihydroxy-3-methylpentanoate; (S)-2-Acetolactate; D-erythro-3-Methylmalate; (R)-3-Hydroxy-3-methyl-2-oxopentanoate

Related pathways
* Glycine, serine and threonine metabolism; Valine, leucine and isoleucine degradation; Pyruvate metabolism
